Pathway: Peroxisome - Primulina huaijiensis
KEGG pathway phua04146
Organism: Primulina huaijiensis (Eukaryotes > Plants > Eudicots > African violet family)
The steps and any description are KEGG's general ones. This genome's genes are matched to them by orthology.
Only part of this genome's gene assignments is listed here.
Class: Cellular Processes > Transport and catabolism

[Interactions and regulation (reference wiring, genes placed by orthology)]
140989643 [PEX1] is linked to 140973345 [PEX6] (relation type not given).

[Genes]
140960368: isocitrate dehydrogenase [NADP]-like isoform X1 [K00031; EC 1.1.1.42]
140962455: isocitrate dehydrogenase [NADP]-like isoform X1 [K00031; EC 1.1.1.42]
140963786: isocitrate dehydrogenase [NADP]-like [K00031; EC 1.1.1.42]
140970952: isocitrate dehydrogenase [NADP] [K00031; EC 1.1.1.42]
140986705: isocitrate dehydrogenase [NADP]-like isoform X1 [K00031; EC 1.1.1.42]
140958535: xanthine dehydrogenase 1-like [K00106; EC 1.17.1.4, 1.17.3.2]
140959768: acyl-coenzyme A oxidase 4, peroxisomal-like [K00232; EC 1.3.3.6]
140974132: acyl-coenzyme A oxidase 2, peroxisomal [K00232; EC 1.3.3.6]
140976780: acyl-coenzyme A oxidase 3, peroxisomal-like [K00232; EC 1.3.3.6]
140977163: acyl-coenzyme A oxidase 4, peroxisomal-like [K00232; EC 1.3.3.6]
140987885: peroxisomal acyl-coenzyme A oxidase 1-like isoform X1 [K00232; EC 1.3.3.6]
140970338: probable sarcosine oxidase [K00306; EC 1.5.3.1, 1.5.3.7]
140965235: phytanoyl-CoA dioxygenase [K00477; EC 1.14.11.18]
140957057: serine--glyoxylate aminotransferase [K00830; EC 2.6.1.44, 2.6.1.45, 2.6.1.51]
140973226: serine--glyoxylate aminotransferase-like [K00830; EC 2.6.1.44, 2.6.1.45, 2.6.1.51]
140985298: mevalonate kinase-like [K00869; EC 2.7.1.36]
140988818: mevalonate kinase-like isoform X1 [K00869; EC 2.7.1.36]
140964398: uncharacterized protein isoform X1 [K01578; EC 4.1.1.9]
140962925: uncharacterized protein [K01640; EC 4.1.3.4]
140973210: hydroxymethylglutaryl-CoA lyase, mitochondrial isoform X1 [K01640; EC 4.1.3.4]
140957206: long chain acyl-CoA synthetase 6, peroxisomal-like [K01897; EC 6.2.1.3]
140966125: long chain acyl-CoA synthetase 8-like isoform X1 [K01897; EC 6.2.1.3]
140967310: long chain acyl-CoA synthetase 1-like isoform X1 [K01897; EC 6.2.1.3]
140967472: probable acyl-activating enzyme 16, chloroplastic isoform X1 [K01897; EC 6.2.1.3]
140968040: long chain acyl-CoA synthetase 4-like [K01897; EC 6.2.1.3]
140968750: long chain acyl-CoA synthetase 9, chloroplastic-like [K01897; EC 6.2.1.3]
140968959: long chain acyl-CoA synthetase 8-like [K01897; EC 6.2.1.3]
140969359: probable CoA ligase CCL6 [K01897; EC 6.2.1.3]
140972698: long chain acyl-CoA synthetase 4-like [K01897; EC 6.2.1.3]
140980497: long chain acyl-CoA synthetase 4-like [K01897; EC 6.2.1.3]
140988700: long chain acyl-CoA synthetase 1-like [K01897; EC 6.2.1.3]
140961616: nudix hydrolase 19, chloroplastic [K03426; EC 3.6.1.22]
140961212: catalase isozyme 3-like isoform X1 [K03781; EC 1.11.1.6]
140965933: superoxide dismutase [Mn], mitochondrial-like isoform X1 [K04564; EC 1.15.1.1]
140975384: superoxide dismutase [Fe] 3, chloroplastic [K04564; EC 1.15.1.1]
140977042: superoxide dismutase [Mn], mitochondrial-like [K04564; EC 1.15.1.1]
140982233: superoxide dismutase [Mn], mitochondrial-like [K04564; EC 1.15.1.1]
140982598: superoxide dismutase [Mn], mitochondrial [K04564; EC 1.15.1.1]
140989670: superoxide dismutase [Mn], mitochondrial-like isoform X1 [K04564; EC 1.15.1.1]
140959650: superoxide dismutase [Cu-Zn], chloroplastic-like [K04565; EC 1.15.1.1]
140962952: superoxide dismutase [Cu-Zn] 2-like [K04565; EC 1.15.1.1]
140981465: superoxide dismutase [Cu-Zn] 2 [K04565; EC 1.15.1.1]
140981545: superoxide dismutase [Cu-Zn], chloroplastic-like [K04565; EC 1.15.1.1]
140984545: superoxide dismutase [Cu-Zn]-like isoform X1 [K04565; EC 1.15.1.1]
140991921: peroxisome biogenesis protein 2 [K06664; EC 2.3.2.27, 2.3.2.36]
140973449: 3-ketoacyl CoA thiolase 1, peroxisomal-like [K07513; EC 2.3.1.16]
140984951: 3-ketoacyl-CoA thiolase 2, peroxisomal [K07513; EC 2.3.1.16]
140988755: 3-ketoacyl-CoA thiolase 2, peroxisomal-like [K07513; EC 2.3.1.16]
140960097: tropinone reductase-like 3 isoform X1 [K11147; EC 1.1.-.-]
140967384: glycolate oxidase-like [K11517; EC 1.1.3.15]
140972334: glycolate oxidase 1-like [K11517; EC 1.1.3.15]
140978214: glycolate oxidase 1-like isoform X1 [K11517; EC 1.1.3.15]
140987842: glycolate oxidase [K11517; EC 1.1.3.15]
140969312: 2-hydroxyacyl-CoA lyase-like [K12261; EC 4.1.2.63]
140974313: 2-hydroxyacyl-CoA lyase [K12261; EC 4.1.2.63]
140965172: peroxisomal 2,4-dienoyl-CoA reductase [(3E)-enoyl-CoA-producing]-like [K13237; EC 1.3.1.124]
140978110: peroxisomal 2,4-dienoyl-CoA reductase [(3E)-enoyl-CoA-producing]-like [K13237; EC 1.3.1.124]
140980350: peroxisomal 2,4-dienoyl-CoA reductase [(3E)-enoyl-CoA-producing]-like isoform X1 [K13237; EC 1.3.1.124]
140970692: peroxin-16 [K13335]
140965669: peroxisome biogenesis protein 3-2-like isoform X1 [K13336]
140981388: peroxisome biogenesis protein 19-2-like isoform X1 [K13337]
140989643: peroxisomal ATPase PEX1 isoform X1 [K13338; EC 3.6.4.-]
140973345: peroxisomal ATPase PEX6 isoform X1 [K13339; EC 3.6.4.-]
140987920: peroxisome biogenesis protein 5 [K13342]
140977002: peroxin-12 [K13345]
140979859: peroxisome biogenesis factor 10 [K13346; EC 2.3.2.27]
140980393: peroxisomal membrane protein 2 [K13347]
140965563: peroxisomal nicotinamide adenine dinucleotide carrier-like isoform X1 [K13354]
140967861: peroxisomal nicotinamide adenine dinucleotide carrier-like [K13354]
140983057: peroxisomal nicotinamide adenine dinucleotide carrier-like [K13354]
140984464: peroxisomal adenine nucleotide carrier 1-like [K13354]
140957405: probable fatty acyl-CoA reductase 4 [K13356; EC 1.2.1.84]
140962943: fatty acyl-CoA reductase 2, chloroplastic-like [K13356; EC 1.2.1.84]
140971004: ABC transporter D family member 1 isoform X1 [K25819; EC 7.6.2.4]
